L-histidine biosynthesis in Nitratiruptor tergarcus DSM 16512

Class: Amino-acid biosynthesis. Proteins placed by automatic annotation (unreviewed entries).

Sub-pathway: L-histidine from 5-phospho-alpha-D-ribose 1-diphosphate
Step 1 of 9: ATP phosphoribosyltransferase (EC 2.4.2.17). Genes: hisG (SAMN05660197_1177, A0A1W1WTI8)
  1-(5-phospho-beta-D-ribosyl)-ATP + diphosphate = 5-phospho-alpha-D-ribose 1-diphosphate + ATP [RHEA:18473]
Step 3 of 9: phosphoribosyl-AMP cyclohydrolase (EC 3.5.4.19); phosphoribosyl-ATP diphosphatase (EC 3.6.1.31). Genes: hisI (SAMN05660197_0101, A0A1W1WQ59)
  1-(5-phospho-beta-D-ribosyl)-5'-AMP + H2O = 1-(5-phospho-beta-D-ribosyl)-5-[(5-phospho-beta-D-ribosylamino)methylideneamino]imidazole-4-carboxamide [RHEA:20049]
  1-(5-phospho-beta-D-ribosyl)-ATP + H2O = 1-(5-phospho-beta-D-ribosyl)-5'-AMP + diphosphate + H(+) [RHEA:22828]
Step 4 of 9: 1-(5-phosphoribosyl)-5-[(5-phosphoribosylamino)methylideneamino]imidazole-4-carboxamide isomerase (EC 5.3.1.16). Genes: hisA (SAMN05660197_1969, A0A1W1WVR0)
  1-(5-phospho-beta-D-ribosyl)-5-[(5-phospho-beta-D-ribosylamino)methylideneamino]imidazole-4-carboxamide = 5-[(5-phospho-1-deoxy-D-ribulos-1-ylimino)methylamino]-1-(5-phospho-beta-D-ribosyl)imidazole-4-carboxamide [RHEA:15469]
Step 5 of 9: imidazole glycerol-phosphate synthase (EC 4.3.2.10). Genes: hisF (SAMN05660197_0489, A0A1W1WSM8)
  5-[(5-phospho-1-deoxy-D-ribulos-1-ylimino)methylamino]-1-(5-phospho-beta-D-ribosyl)imidazole-4-carboxamide + L-glutamine = D-erythro-1-(imidazol-4-yl)glycerol 3-phosphate + 5-amino-1-(5-phospho-beta-D-ribosyl)imidazole-4-carboxamide + L-glutamate + H(+) [RHEA:24793]
Step 5 of 9: imidazole glycerol-phosphate synthase (EC 4.3.2.10); glutaminase (EC 3.5.1.2). Genes: hisH (SAMN05660197_1970, A0A1W1WUY3)
  5-[(5-phospho-1-deoxy-D-ribulos-1-ylimino)methylamino]-1-(5-phospho-beta-D-ribosyl)imidazole-4-carboxamide + L-glutamine = D-erythro-1-(imidazol-4-yl)glycerol 3-phosphate + 5-amino-1-(5-phospho-beta-D-ribosyl)imidazole-4-carboxamide + L-glutamate + H(+) [RHEA:24793]
  L-glutamine + H2O = L-glutamate + NH4(+) [RHEA:15889]
Step 6 of 9: imidazoleglycerol-phosphate dehydratase (EC 4.2.1.19). Genes: hisB (SAMN05660197_1370, A0A1W1WUZ9)
  D-erythro-1-(imidazol-4-yl)glycerol 3-phosphate = 3-(imidazol-4-yl)-2-oxopropyl phosphate + H2O [RHEA:11040]
Step 7 of 9: histidinol-phosphate transaminase (EC 2.6.1.9). Genes: hisC (SAMN05660197_0860, A0A1W1WRY2)
  L-histidinol phosphate + 2-oxoglutarate = 3-(imidazol-4-yl)-2-oxopropyl phosphate + L-glutamate [RHEA:23744]
Step 8 of 9: histidinol-phosphatase (EC 3.1.3.15). Genes: SAMN05660197_0070 (A0A1W1WRH6)
  L-histidinol phosphate + H2O = L-histidinol + phosphate [RHEA:14465]
Step 9 of 9: histidinol dehydrogenase (EC 1.1.1.23). Genes: hisD (SAMN05660197_1051, A0A1W1WSR3)
  L-histidinol + 2 NAD(+) + H2O = L-histidine + 2 NADH + 3 H(+) [RHEA:20641]
